# One carbon pool by folate - Candidatus Dehalogenimonas loeffleri
KEGG pathway dlf00670
Organism: Candidatus Dehalogenimonas loeffleri (Prokaryotes > Bacteria > Chloroflexota > Dehalogenimonas)
Projected from a reference pathway through KEGG orthologs, so not all of it need apply to this organism.
Only part of this genome's gene assignments is listed here.
Class: Metabolism > Metabolism of cofactors and vitamins

Reactions
Tetrahydrofolate <=> 5,10-Methylenetetrahydrofolate. 5,10-Methylenetetrahydrofolate + Glycine + H2O <=> Tetrahydrofolate + L-Serine (R00945, EC 2.1.2.1). Catalysed by glycine hydroxymethyltransferase: glyA (V8247_01800).
L-Cystathionine => L-Cysteine. L-Cystathionine + H2O <=> L-Cysteine + Ammonia + 2-Oxobutanoate (R01001, EC 4.4.1.1). Catalysed by cystathionine gamma-lyase: V8247_03840.
L-Methionine => S-Adenosyl-L-methionine. Orthophosphate + Diphosphate + S-Adenosyl-L-methionine <=> ATP + L-Methionine + H2O (R00177, EC 2.5.1.6). Catalysed by S-adenosylmethionine synthetase: metK (V8247_01450).
5,10-Methylenetetrahydrofolate <=> Tetrahydrofolate. 5,10-Methylenetetrahydrofolate + dUMP + NADPH + H+ <=> Tetrahydrofolate + dTMP + NADP+ (R06613, EC 2.1.1.148). Catalysed by thymidylate synthase (FAD): thyX (V8247_01300).
5,10-Methylenetetrahydrofolate => 5-Methyltetrahydrofolate. 5-Methyltetrahydrofolate + NAD+ <=> 5,10-Methylenetetrahydrofolate + NADH + H+ (R07168, EC 1.5.1.54). Catalysed by methylenetetrahydrofolate reductase (NADH): metF (V8247_06960).
10-Formyltetrahydrofolate => Tetrahydrofolate. 10-Formyltetrahydrofolate + H2O <=> Formate + Tetrahydrofolate (R00944, EC 3.5.1.10). Catalysed by formyltetrahydrofolate deformylase: purU (V8247_01245).
10-Formyltetrahydrofolate <=> Tetrahydrofolate. 10-Formyltetrahydrofolate + 1-(5'-Phosphoribosyl)-5-amino-4-imidazolecarboxamide <=> Tetrahydrofolate + 1-(5'-Phosphoribosyl)-5-formamido-4-imidazolecarboxamide (R04560, EC 2.1.2.3). Catalysed by phosphoribosylaminoimidazolecarboxamide formyltransferase / IMP cyclohydrolase: purH (V8247_03035).
